Lysosome - Sphingobacterium sp. DR205
KEGG pathway spdr04142
Organism: Sphingobacterium sp. DR205 (Prokaryotes > Bacteria > Bacteroidota > Sphingobacterium)
Derived from the reference map by orthology, which does not show that the pathway is active here.
Class: Cellular Processes > Transport and catabolism

Lysosomes are membrane-delimited organelles in animal cells serving as the cell's main digestive compartment to which all sorts of macromolecules are delivered for degradation. They contain more than 40 hydrolases in an acidic environment (pH of about 5). After synthesis in the ER, lysosomal enzymes are decorated with mannose-6-phosphate residues, which are recognized by mannose-6-phosphate receptors in the trans-Golgi network. They are packaged into clathrin-coated vesicles and are transported to late endosomes. Substances for digestion are acquired by the lysosomes via a series of processes including endocytosis, phagocytosis, and autophagy.

## Genes
G6053_00085: formylglycine-generating enzyme family protein [K13444; EC 1.8.3.7]
G6053_01045: SUMF1/EgtB/PvdO family nonheme iron enzyme [K13444; EC 1.8.3.7]
G6053_03315: formylglycine-generating enzyme family protein [K13444; EC 1.8.3.7]
G6053_05945: DUF1211 domain-containing protein [K24915]
G6053_02010: glucosylceramidase [K01201; EC 3.2.1.45]
G6053_07245: galactosylceramidase [K01202; EC 3.2.1.46]
G6053_15865: glycoside hydrolase family 2 [K01195; EC 3.2.1.31]
G6053_23030: glycoside hydrolase family 2 [K01195; EC 3.2.1.31]
G6053_03675: alpha-L-fucosidase [K01206; EC 3.2.1.51]
G6053_03835: alpha-L-fucosidase [K01206; EC 3.2.1.51]
G6053_05485: alpha-L-fucosidase [K01206; EC 3.2.1.51]
G6053_06105: alpha-L-fucosidase [K01206; EC 3.2.1.51]
G6053_08875: alpha-L-fucosidase [K01206; EC 3.2.1.51]
G6053_14210: alpha-L-fucosidase [K01206; EC 3.2.1.51]
G6053_15860: alpha-L-fucosidase [K01206; EC 3.2.1.51]
G6053_16010: alpha-L-fucosidase [K01206; EC 3.2.1.51]
G6053_16250: alpha-L-fucosidase [K01206; EC 3.2.1.51]
G6053_18545: alpha-L-fucosidase [K01206; EC 3.2.1.51]
G6053_20250: alpha-L-fucosidase [K01206; EC 3.2.1.51]
G6053_21910: hypothetical protein [K01206; EC 3.2.1.51]
G6053_21920: hypothetical protein [K01206; EC 3.2.1.51]
G6053_22075: carbohydrate-binding protein [K01206; EC 3.2.1.51]
G6053_22460: alpha-L-fucosidase [K01206; EC 3.2.1.51]
G6053_28070: alpha-L-fucosidase [K01206; EC 3.2.1.51]
G6053_00535: family 20 glycosylhydrolase [K12373; EC 3.2.1.52]
G6053_01790: beta-N-acetylhexosaminidase [K12373; EC 3.2.1.52]
G6053_01815: beta-N-acetylhexosaminidase [K12373; EC 3.2.1.52]
G6053_03325: family 20 glycosylhydrolase [K12373; EC 3.2.1.52]
G6053_03640: family 20 glycosylhydrolase [K12373; EC 3.2.1.52]
G6053_06810: family 20 glycosylhydrolase [K12373; EC 3.2.1.52]
G6053_24295: exo-alpha-sialidase [K01186; EC 3.2.1.18]
G6053_15465: acid phosphatase [K14379; EC 3.1.3.2]
G6053_21465: N(4)-(beta-N-acetylglucosaminyl)-L-asparaginase [K01444; EC 3.5.1.26]
